Organism: Peribacillus deserti. Proteins placed by automatic annotation (unreviewed entries).

Sub-pathway: spermidine from putrescine
Step 1 of 1: spermidine synthase (EC 2.5.1.16). Genes: speE (CUU66_00390, A0A2N5MBC1)
  S-adenosyl 3-(methylsulfanyl)propylamine + putrescine = S-methyl-5'-thioadenosine + spermidine + H(+) [RHEA:12721]

Pathway: spermidine biosynthesis (amine and polyamine biosynthesis) in Peribacillus deserti.
